Organism: Psychrobacter immobilis. Proteins placed by automatic annotation (unreviewed entries).

Sub-pathway: UDP-N-acetyl-alpha-D-glucosamine from N-acetyl-alpha-D-glucosamine 1-phosphate
Step 1 of 1: UDP-N-acetylglucosamine diphosphorylase (EC 2.7.7.23); glucosamine-1-phosphate N-acetyltransferase (EC 2.3.1.157). Genes: glmU (C8D84_11365, A0A2V1ZM01)
  N-acetyl-alpha-D-glucosamine 1-phosphate + UTP + H(+) = UDP-N-acetyl-alpha-D-glucosamine + diphosphate [RHEA:13509]
  alpha-D-glucosamine 1-phosphate + acetyl-CoA = N-acetyl-alpha-D-glucosamine 1-phosphate + CoA + H(+) [RHEA:13725]

Pathway: UDP-N-acetyl-alpha-D-glucosamine biosynthesis (nucleotide-sugar biosynthesis) in Psychrobacter immobilis.
